Organism: Dioscorea dumetorum
Source: MapMan bin assignment (PLAZA 5.0)

Genes assigned to this bin (2):
- DDU469G0223
- DDU556G0799

MapMan bin: Cell cycle organisation > cell cycle control > cyclin-dependent regulation > cyclin-dependent protein kinase complex > catalytic component CDKG
Identifier: 13.1.1.2.7
Parent bin: Cell cycle organisation > cell cycle control > cyclin-dependent regulation > cyclin-dependent protein kinase complex
